# Thhalv10027236m.g targets (part 5 of 5)

Organism: Eutrema salsugineum
Source: PlantRegMap
Method: promoter scan with the factor's binding motif, no further support

Genes with the motif in their promoter, continued:
Thhalv10007013m.g, Thhalv10003894m.g, Thhalv10001908m.g, Thhalv10029146m.g, Thhalv10004387m.g, Thhalv10005131m.g, Thhalv10021009m.g, Thhalv10006503m.g, Thhalv10026438m.g, Thhalv10025347m.g, Thhalv10009175m.g, Thhalv10012583m.g, Thhalv10009567m.g, Thhalv10014099m.g, Thhalv10012646m.g, Thhalv10001446m.g, Thhalv10020611m.g, Thhalv10000693m.g, Thhalv10005718m.g, Thhalv10015647m.g, Thhalv10000993m.g, Thhalv10005552m.g, Thhalv10003116m.g, Thhalv10008459m.g, Thhalv10027590m.g,
Thhalv10024958m.g, Thhalv10007268m.g, Thhalv10018413m.g, Thhalv10014556m.g, Thhalv10024929m.g, Thhalv10000039m.g, Thhalv10014650m.g, Thhalv10009719m.g, Thhalv10029330m.g, Thhalv10000322m.g, Thhalv10027882m.g, Thhalv10027786m.g, Thhalv10022168m.g, Thhalv10016728m.g, Thhalv10015276m.g, Thhalv10005698m.g, Thhalv10004274m.g, Thhalv10025749m.g, Thhalv10008532m.g, Thhalv10011268m.g, Thhalv10005352m.g, Thhalv10022294m.g, Thhalv10025241m.g, Thhalv10011982m.g, Thhalv10017799m.g,
Thhalv10022687m.g, Thhalv10004824m.g, Thhalv10026273m.g, Thhalv10028080m.g, Thhalv10010451m.g, Thhalv10018969m.g, Thhalv10011342m.g, Thhalv10000555m.g, Thhalv10028740m.g, Thhalv10021965m.g, Thhalv10001604m.g, Thhalv10027108m.g, Thhalv10004402m.g, Thhalv10017999m.g, Thhalv10014378m.g, Thhalv10004449m.g, Thhalv10006743m.g, Thhalv10018578m.g, Thhalv10005186m.g, Thhalv10000844m.g, Thhalv10005863m.g, Thhalv10010433m.g, Thhalv10017373m.g, Thhalv10018421m.g, Thhalv10024477m.g,
Thhalv10020615m.g, Thhalv10020942m.g, Thhalv10012012m.g, Thhalv10002960m.g, Thhalv10014688m.g, Thhalv10015997m.g, Thhalv10003166m.g, Thhalv10018482m.g, Thhalv10027373m.g, Thhalv10024334m.g, Thhalv10021191m.g, Thhalv10023873m.g, Thhalv10014959m.g, Thhalv10000088m.g, Thhalv10022868m.g, Thhalv10011298m.g, Thhalv10026841m.g, Thhalv10022958m.g, Thhalv10024437m.g, Thhalv10004841m.g, Thhalv10012086m.g, Thhalv10014882m.g, Thhalv10013975m.g, Thhalv10025983m.g, Thhalv10019250m.g,
Thhalv10015881m.g, Thhalv10015134m.g, Thhalv10009159m.g, Thhalv10028357m.g, Thhalv10004883m.g, Thhalv10005119m.g, Thhalv10009923m.g, Thhalv10020984m.g, Thhalv10019588m.g, Thhalv10012183m.g, Thhalv10010321m.g, Thhalv10014753m.g, Thhalv10006644m.g, Thhalv10009357m.g, Thhalv10015820m.g, Thhalv10023552m.g, Thhalv10015230m.g, Thhalv10010679m.g, Thhalv10015470m.g, Thhalv10011504m.g, Thhalv10001449m.g, Thhalv10002447m.g, Thhalv10012398m.g, Thhalv10013850m.g, Thhalv10005830m.g,
Thhalv10009622m.g, Thhalv10005293m.g, Thhalv10028861m.g, Thhalv10020373m.g, Thhalv10011967m.g, Thhalv10027897m.g, Thhalv10019551m.g, Thhalv10023270m.g, Thhalv10019166m.g, Thhalv10024669m.g, Thhalv10018869m.g, Thhalv10026343m.g, Thhalv10010199m.g, Thhalv10007946m.g, Thhalv10021223m.g, Thhalv10012831m.g, Thhalv10003757m.g, Thhalv10013275m.g, Thhalv10023468m.g, Thhalv10014372m.g, Thhalv10002075m.g, Thhalv10015816m.g, Thhalv10018300m.g, Thhalv10008569m.g, Thhalv10014406m.g,
Thhalv10016579m.g, Thhalv10021929m.g, Thhalv10010358m.g, Thhalv10001518m.g, Thhalv10027976m.g, Thhalv10025384m.g, Thhalv10018719m.g, Thhalv10001831m.g, Thhalv10022932m.g, Thhalv10006915m.g, Thhalv10027892m.g, Thhalv10023696m.g, Thhalv10017914m.g, Thhalv10015131m.g, Thhalv10027680m.g, Thhalv10004481m.g, Thhalv10008308m.g, Thhalv10006829m.g, Thhalv10016219m.g, Thhalv10005252m.g, Thhalv10015551m.g, Thhalv10004965m.g, Thhalv10013050m.g, Thhalv10003923m.g, Thhalv10008241m.g,
Thhalv10021727m.g, Thhalv10013929m.g, Thhalv10007670m.g, Thhalv10013277m.g, Thhalv10004987m.g, Thhalv10026040m.g, Thhalv10025755m.g, Thhalv10004730m.g, Thhalv10027237m.g, Thhalv10004246m.g, Thhalv10000779m.g, Thhalv10002948m.g, Thhalv10027427m.g, Thhalv10011364m.g, Thhalv10018490m.g, Thhalv10005636m.g, Thhalv10020666m.g, Thhalv10014652m.g, Thhalv10017925m.g, Thhalv10000899m.g, Thhalv10022464m.g, Thhalv10013476m.g, Thhalv10015796m.g, Thhalv10020544m.g, Thhalv10019633m.g,
Thhalv10019002m.g, Thhalv10019654m.g, Thhalv10005581m.g, Thhalv10000024m.g, Thhalv10028966m.g, Thhalv10014925m.g, Thhalv10013920m.g, Thhalv10011424m.g, Thhalv10002898m.g, Thhalv10008986m.g, Thhalv10021970m.g, Thhalv10001737m.g, Thhalv10028863m.g, Thhalv10027633m.g, Thhalv10013914m.g, Thhalv10005050m.g, Thhalv10025354m.g, Thhalv10010863m.g, Thhalv10015151m.g, Thhalv10024895m.g, Thhalv10027478m.g, Thhalv10023159m.g, Thhalv10021984m.g, Thhalv10023467m.g, Thhalv10017205m.g,
Thhalv10018212m.g, Thhalv10019427m.g, Thhalv10028071m.g, Thhalv10005469m.g, Thhalv10015927m.g, Thhalv10028553m.g, Thhalv10008503m.g, Thhalv10024981m.g, Thhalv10011748m.g, Thhalv10001220m.g, Thhalv10003447m.g, Thhalv10005302m.g, Thhalv10011103m.g, Thhalv10003744m.g, Thhalv10017843m.g, Thhalv10001053m.g, Thhalv10023288m.g, Thhalv10000407m.g, Thhalv10024544m.g, Thhalv10005230m.g, Thhalv10013073m.g, Thhalv10028131m.g, Thhalv10012551m.g, Thhalv10020751m.g, Thhalv10019505m.g,
Thhalv10029268m.g, Thhalv10009973m.g, Thhalv10018864m.g, Thhalv10017664m.g, Thhalv10023285m.g, Thhalv10010445m.g, Thhalv10007855m.g, Thhalv10012144m.g, Thhalv10021445m.g, Thhalv10003181m.g, Thhalv10003028m.g, Thhalv10012296m.g, Thhalv10005065m.g, Thhalv10012888m.g, Thhalv10008855m.g, Thhalv10000561m.g, Thhalv10020890m.g, Thhalv10015157m.g, Thhalv10021847m.g, Thhalv10027333m.g, Thhalv10019735m.g, Thhalv10024489m.g, Thhalv10002256m.g, Thhalv10001491m.g, Thhalv10012973m.g,
Thhalv10007668m.g, Thhalv10014155m.g, Thhalv10025858m.g, Thhalv10020866m.g, Thhalv10018404m.g, Thhalv10010894m.g, Thhalv10022171m.g, Thhalv10020127m.g, Thhalv10016306m.g, Thhalv10011932m.g, Thhalv10028356m.g, Thhalv10016119m.g, Thhalv10014276m.g, Thhalv10010024m.g, Thhalv10017743m.g, Thhalv10027032m.g, Thhalv10012681m.g, Thhalv10000063m.g, Thhalv10009362m.g, Thhalv10022951m.g, Thhalv10023267m.g, Thhalv10012648m.g, Thhalv10022850m.g, Thhalv10028488m.g, Thhalv10018126m.g,
Thhalv10002517m.g, Thhalv10010936m.g, Thhalv10017616m.g, Thhalv10002792m.g, Thhalv10029493m.g, Thhalv10026951m.g, Thhalv10019108m.g, Thhalv10026070m.g, Thhalv10006949m.g, Thhalv10018221m.g, Thhalv10008099m.g, Thhalv10014716m.g, Thhalv10003482m.g, Thhalv10013855m.g, Thhalv10009765m.g, Thhalv10003149m.g, Thhalv10016893m.g, Thhalv10003655m.g, Thhalv10007490m.g, Thhalv10008463m.g, Thhalv10005285m.g, Thhalv10018953m.g, Thhalv10006928m.g, Thhalv10011662m.g, Thhalv10026020m.g,
Thhalv10000533m.g, Thhalv10027208m.g, Thhalv10005724m.g, Thhalv10026098m.g, Thhalv10006660m.g, Thhalv10018072m.g, Thhalv10013377m.g, Thhalv10013783m.g, Thhalv10001542m.g, Thhalv10015884m.g, Thhalv10002708m.g, Thhalv10005223m.g, Thhalv10005770m.g, Thhalv10028675m.g, Thhalv10009186m.g, Thhalv10021270m.g, Thhalv10010123m.g, Thhalv10028367m.g, Thhalv10019978m.g, Thhalv10000925m.g, Thhalv10018165m.g, Thhalv10016919m.g, Thhalv10026320m.g, Thhalv10001584m.g, Thhalv10015764m.g,
Thhalv10002771m.g, Thhalv10002261m.g, Thhalv10014489m.g, Thhalv10000990m.g, Thhalv10003853m.g, Thhalv10019670m.g, Thhalv10024474m.g, Thhalv10009062m.g, Thhalv10017207m.g, Thhalv10028967m.g, Thhalv10003150m.g, Thhalv10013381m.g, Thhalv10021842m.g, Thhalv10004731m.g, Thhalv10027788m.g, Thhalv10028949m.g, Thhalv10011113m.g, Thhalv10010446m.g, Thhalv10027173m.g, Thhalv10024234m.g, Thhalv10008002m.g, Thhalv10028005m.g, Thhalv10014578m.g, Thhalv10018638m.g, Thhalv10004464m.g,
Thhalv10015378m.g, Thhalv10015710m.g, Thhalv10022200m.g, Thhalv10024193m.g, Thhalv10025003m.g, Thhalv10016355m.g, Thhalv10024336m.g, Thhalv10000430m.g, Thhalv10029219m.g, Thhalv10021556m.g, Thhalv10026852m.g, Thhalv10011431m.g, Thhalv10007930m.g, Thhalv10005487m.g, Thhalv10004671m.g, Thhalv10012672m.g, Thhalv10009808m.g, Thhalv10023319m.g, Thhalv10021773m.g, Thhalv10017560m.g, Thhalv10024849m.g, Thhalv10007234m.g, Thhalv10020364m.g, Thhalv10004132m.g, Thhalv10006560m.g,
Thhalv10027661m.g, Thhalv10025226m.g, Thhalv10000761m.g, Thhalv10011541m.g, Thhalv10016858m.g, Thhalv10003547m.g, Thhalv10017149m.g, Thhalv10005641m.g, Thhalv10008144m.g, Thhalv10028900m.g, Thhalv10008554m.g, Thhalv10007252m.g, Thhalv10027275m.g, Thhalv10014886m.g, Thhalv10020899m.g, Thhalv10025201m.g, Thhalv10014832m.g, Thhalv10007631m.g, Thhalv10020867m.g, Thhalv10021963m.g, Thhalv10023626m.g, Thhalv10005294m.g, Thhalv10015596m.g, Thhalv10003156m.g, Thhalv10011931m.g,
Thhalv10014921m.g, Thhalv10026291m.g, Thhalv10014674m.g, Thhalv10011869m.g, Thhalv10002105m.g, Thhalv10013708m.g, Thhalv10006121m.g, Thhalv10017596m.g, Thhalv10006821m.g, Thhalv10013525m.g, Thhalv10024968m.g, Thhalv10012949m.g, Thhalv10014992m.g, Thhalv10007787m.g, Thhalv10020007m.g, Thhalv10006210m.g, Thhalv10012446m.g, Thhalv10004155m.g, Thhalv10008579m.g, Thhalv10004487m.g, Thhalv10026266m.g, Thhalv10023655m.g, Thhalv10012151m.g, Thhalv10006495m.g, Thhalv10006062m.g,
Thhalv10012410m.g, Thhalv10025143m.g, Thhalv10014021m.g, Thhalv10015365m.g, Thhalv10015988m.g, Thhalv10004969m.g, Thhalv10026477m.g, Thhalv10001881m.g, Thhalv10011991m.g, Thhalv10011508m.g, Thhalv10019455m.g, Thhalv10016078m.g, Thhalv10021415m.g, Thhalv10002665m.g, Thhalv10020888m.g, Thhalv10004897m.g, Thhalv10015901m.g, Thhalv10014591m.g, Thhalv10003775m.g, Thhalv10012117m.g, Thhalv10000330m.g, Thhalv10005115m.g, Thhalv10025424m.g, Thhalv10010494m.g, Thhalv10001921m.g,
Thhalv10017136m.g, Thhalv10016631m.g, Thhalv10008752m.g, Thhalv10002648m.g, Thhalv10003204m.g, Thhalv10015953m.g, Thhalv10020430m.g, Thhalv10010363m.g, Thhalv10020391m.g, Thhalv10024628m.g, Thhalv10004318m.g, Thhalv10016370m.g, Thhalv10028688m.g, Thhalv10018456m.g, Thhalv10018271m.g, Thhalv10008989m.g, Thhalv10000914m.g, Thhalv10006730m.g, Thhalv10015715m.g, Thhalv10024392m.g, Thhalv10013709m.g, Thhalv10012428m.g, Thhalv10022795m.g, Thhalv10001612m.g, Thhalv10019405m.g,
Thhalv10026619m.g, Thhalv10020528m.g, Thhalv10003048m.g, Thhalv10028793m.g, Thhalv10009611m.g, Thhalv10021966m.g, Thhalv10023020m.g, Thhalv10024198m.g, Thhalv10001038m.g, Thhalv10024322m.g, Thhalv10012762m.g, Thhalv10015971m.g, Thhalv10022285m.g, Thhalv10001893m.g, Thhalv10020842m.g, Thhalv10005774m.g, Thhalv10011080m.g, Thhalv10013442m.g, Thhalv10008566m.g, Thhalv10026804m.g, Thhalv10012876m.g, Thhalv10007380m.g, Thhalv10006510m.g, Thhalv10021322m.g, Thhalv10018345m.g,
Thhalv10007969m.g, Thhalv10018129m.g, Thhalv10011238m.g, Thhalv10029522m.g, Thhalv10005238m.g, Thhalv10020967m.g, Thhalv10025675m.g, Thhalv10009554m.g, Thhalv10016072m.g, Thhalv10010720m.g, Thhalv10010573m.g, Thhalv10021767m.g, Thhalv10001453m.g, Thhalv10014029m.g, Thhalv10028746m.g, Thhalv10019816m.g, Thhalv10008820m.g, Thhalv10013594m.g, Thhalv10015955m.g, Thhalv10003838m.g, Thhalv10001538m.g, Thhalv10028951m.g, Thhalv10014125m.g, Thhalv10008208m.g, Thhalv10025785m.g,
Thhalv10023284m.g, Thhalv10013505m.g, Thhalv10017083m.g, Thhalv10001702m.g, Thhalv10019007m.g, Thhalv10004411m.g, Thhalv10021047m.g, Thhalv10000593m.g, Thhalv10014355m.g, Thhalv10017301m.g, Thhalv10008480m.g, Thhalv10029508m.g, Thhalv10020323m.g, Thhalv10023348m.g, Thhalv10021750m.g, Thhalv10011401m.g, Thhalv10002814m.g, Thhalv10028447m.g, Thhalv10021826m.g, Thhalv10003925m.g, Thhalv10024800m.g, Thhalv10016130m.g, Thhalv10004262m.g, Thhalv10023503m.g, Thhalv10015751m.g,
Thhalv10008660m.g, Thhalv10006755m.g, Thhalv10024539m.g, Thhalv10022798m.g, Thhalv10007795m.g, Thhalv10019725m.g, Thhalv10009312m.g, Thhalv10004407m.g, Thhalv10015645m.g, Thhalv10005034m.g, Thhalv10018107m.g, Thhalv10017196m.g, Thhalv10021973m.g, Thhalv10018438m.g, Thhalv10027962m.g, Thhalv10025167m.g, Thhalv10029148m.g, Thhalv10001798m.g, Thhalv10025985m.g, Thhalv10021998m.g, Thhalv10025017m.g, Thhalv10012222m.g, Thhalv10025008m.g, Thhalv10027431m.g, Thhalv10004295m.g,
Thhalv10002051m.g, Thhalv10028317m.g, Thhalv10007325m.g, Thhalv10027003m.g, Thhalv10028593m.g, Thhalv10025615m.g, Thhalv10019298m.g, Thhalv10022017m.g, Thhalv10007957m.g, Thhalv10016313m.g, Thhalv10020172m.g, Thhalv10018815m.g, Thhalv10002783m.g, Thhalv10009889m.g, Thhalv10010211m.g, Thhalv10017939m.g, Thhalv10006185m.g, Thhalv10014031m.g, Thhalv10002269m.g, Thhalv10013203m.g, Thhalv10008288m.g, Thhalv10027577m.g, Thhalv10011979m.g, Thhalv10015640m.g, Thhalv10009565m.g,
Thhalv10018688m.g, Thhalv10002082m.g, Thhalv10026031m.g, Thhalv10008221m.g, Thhalv10003910m.g, Thhalv10024349m.g, Thhalv10004415m.g, Thhalv10020428m.g, Thhalv10019009m.g, Thhalv10015791m.g, Thhalv10014931m.g, Thhalv10000864m.g, Thhalv10021944m.g, Thhalv10023169m.g, Thhalv10025590m.g, Thhalv10014980m.g, Thhalv10009492m.g, Thhalv10007035m.g, Thhalv10007985m.g, Thhalv10015435m.g, Thhalv10016529m.g, Thhalv10000846m.g, Thhalv10015189m.g, Thhalv10000988m.g, Thhalv10004229m.g,
Thhalv10005852m.g, Thhalv10012029m.g, Thhalv10009878m.g, Thhalv10008370m.g, Thhalv10026116m.g, Thhalv10009959m.g, Thhalv10013953m.g, Thhalv10003050m.g, Thhalv10021157m.g, Thhalv10023850m.g, Thhalv10029062m.g, Thhalv10011582m.g, Thhalv10006171m.g, Thhalv10015274m.g, Thhalv10014025m.g, Thhalv10010049m.g, Thhalv10007212m.g, Thhalv10018651m.g, Thhalv10010009m.g, Thhalv10022308m.g, Thhalv10022109m.g, Thhalv10000458m.g, Thhalv10025116m.g, Thhalv10006689m.g, Thhalv10011661m.g,
Thhalv10019809m.g, Thhalv10012808m.g, Thhalv10019928m.g, Thhalv10013845m.g, Thhalv10005569m.g, Thhalv10025261m.g, Thhalv10004212m.g, Thhalv10000901m.g, Thhalv10003920m.g, Thhalv10028195m.g, Thhalv10000904m.g, Thhalv10023986m.g, Thhalv10002837m.g, Thhalv10024527m.g, Thhalv10017488m.g, Thhalv10012173m.g, Thhalv10007913m.g, Thhalv10015003m.g, Thhalv10000302m.g, Thhalv10002245m.g, Thhalv10028812m.g, Thhalv10017158m.g, Thhalv10001674m.g, Thhalv10010267m.g, Thhalv10026611m.g,
Thhalv10029108m.g, Thhalv10004106m.g, Thhalv10005464m.g, Thhalv10006102m.g, Thhalv10016896m.g, Thhalv10011570m.g, Thhalv10028255m.g, Thhalv10009676m.g, Thhalv10017044m.g, Thhalv10019485m.g, Thhalv10013743m.g, Thhalv10008881m.g, Thhalv10009649m.g, Thhalv10005433m.g, Thhalv10006667m.g, Thhalv10000099m.g, Thhalv10026380m.g, Thhalv10029466m.g, Thhalv10016216m.g, Thhalv10017291m.g, Thhalv10024686m.g, Thhalv10021675m.g, Thhalv10007235m.g, Thhalv10020536m.g, Thhalv10025096m.g,
Thhalv10012984m.g, Thhalv10024553m.g, Thhalv10008269m.g, Thhalv10014720m.g, Thhalv10001641m.g, Thhalv10010639m.g, Thhalv10005685m.g, Thhalv10011947m.g, Thhalv10008742m.g, Thhalv10001082m.g, Thhalv10019376m.g, Thhalv10009091m.g, Thhalv10000380m.g, Thhalv10000075m.g, Thhalv10014325m.g, Thhalv10013082m.g, Thhalv10018442m.g, Thhalv10011482m.g, Thhalv10020590m.g, Thhalv10019105m.g, Thhalv10012014m.g, Thhalv10005513m.g, Thhalv10012787m.g, Thhalv10023995m.g, Thhalv10024722m.g,
Thhalv10022231m.g, Thhalv10006790m.g, Thhalv10005381m.g, Thhalv10023120m.g, Thhalv10001739m.g, Thhalv10020190m.g, Thhalv10004185m.g, Thhalv10016559m.g, Thhalv10004022m.g, Thhalv10012547m.g, Thhalv10028315m.g, Thhalv10015639m.g, Thhalv10025824m.g, Thhalv10002400m.g, Thhalv10029435m.g, Thhalv10029341m.g, Thhalv10025593m.g, Thhalv10022225m.g, Thhalv10024370m.g, Thhalv10007701m.g, Thhalv10016702m.g, Thhalv10013139m.g, Thhalv10014236m.g, Thhalv10003374m.g, Thhalv10015335m.g,
Thhalv10016982m.g, Thhalv10012025m.g, Thhalv10014358m.g, Thhalv10019318m.g, Thhalv10019100m.g, Thhalv10004847m.g, Thhalv10020200m.g, Thhalv10002237m.g, Thhalv10020577m.g, Thhalv10002459m.g, Thhalv10018278m.g, Thhalv10021668m.g, Thhalv10026275m.g, Thhalv10009882m.g, Thhalv10017578m.g, Thhalv10022660m.g, Thhalv10011689m.g, Thhalv10012568m.g, Thhalv10015942m.g, Thhalv10011744m.g, Thhalv10023056m.g, Thhalv10020246m.g, Thhalv10029020m.g, Thhalv10005544m.g, Thhalv10022626m.g,
Thhalv10001814m.g, Thhalv10029338m.g, Thhalv10008125m.g, Thhalv10014764m.g, Thhalv10020504m.g, Thhalv10027472m.g, Thhalv10028333m.g, Thhalv10002401m.g, Thhalv10002420m.g, Thhalv10013862m.g, Thhalv10009715m.g, Thhalv10012552m.g, Thhalv10000223m.g, Thhalv10012258m.g, Thhalv10014281m.g, Thhalv10010551m.g, Thhalv10023486m.g, Thhalv10002692m.g, Thhalv10024622m.g, Thhalv10002102m.g, Thhalv10014151m.g, Thhalv10024384m.g, Thhalv10026127m.g, Thhalv10018058m.g, Thhalv10000740m.g,
Thhalv10022833m.g, Thhalv10027162m.g, Thhalv10012282m.g, Thhalv10022096m.g, Thhalv10009230m.g, Thhalv10024497m.g, Thhalv10018941m.g, Thhalv10008684m.g, Thhalv10022280m.g, Thhalv10028143m.g, Thhalv10016198m.g, Thhalv10002253m.g, Thhalv10026719m.g, Thhalv10026353m.g, Thhalv10023637m.g, Thhalv10022844m.g, Thhalv10029220m.g, Thhalv10024850m.g, Thhalv10027322m.g, Thhalv10004929m.g, Thhalv10004357m.g, Thhalv10008400m.g, Thhalv10025248m.g, Thhalv10006039m.g, Thhalv10017126m.g,
Thhalv10002684m.g, Thhalv10007576m.g, Thhalv10008862m.g, Thhalv10012759m.g, Thhalv10024402m.g, Thhalv10015401m.g, Thhalv10026783m.g, Thhalv10003173m.g, Thhalv10019224m.g, Thhalv10016379m.g, Thhalv10024421m.g, Thhalv10001937m.g, Thhalv10011970m.g, Thhalv10024687m.g, Thhalv10022506m.g, Thhalv10004452m.g, Thhalv10018589m.g, Thhalv10003512m.g, Thhalv10024513m.g, Thhalv10027810m.g, Thhalv10003869m.g, Thhalv10028879m.g, Thhalv10015964m.g, Thhalv10013641m.g, Thhalv10007523m.g,
Thhalv10015632m.g, Thhalv10004249m.g, Thhalv10001742m.g, Thhalv10021752m.g, Thhalv10014579m.g, Thhalv10027147m.g, Thhalv10023396m.g, Thhalv10020742m.g, Thhalv10012988m.g, Thhalv10021664m.g, Thhalv10017002m.g, Thhalv10016595m.g, Thhalv10014996m.g, Thhalv10004946m.g, Thhalv10010309m.g, Thhalv10016319m.g, Thhalv10000689m.g, Thhalv10027136m.g, Thhalv10002329m.g, Thhalv10027846m.g, Thhalv10012182m.g, Thhalv10019150m.g, Thhalv10015529m.g, Thhalv10020525m.g, Thhalv10028312m.g,
Thhalv10017851m.g, Thhalv10014964m.g, Thhalv10021342m.g, Thhalv10003389m.g, Thhalv10014535m.g, Thhalv10011528m.g, Thhalv10027515m.g, Thhalv10012052m.g, Thhalv10023419m.g, Thhalv10013767m.g, Thhalv10024624m.g, Thhalv10007615m.g, Thhalv10020741m.g, Thhalv10024987m.g, Thhalv10029152m.g, Thhalv10011502m.g, Thhalv10002672m.g, Thhalv10022462m.g, Thhalv10000985m.g, Thhalv10019793m.g, Thhalv10023029m.g, Thhalv10008129m.g, Thhalv10026952m.g, Thhalv10003695m.g, Thhalv10025040m.g,
Thhalv10009585m.g, Thhalv10027441m.g, Thhalv10027671m.g, Thhalv10015466m.g, Thhalv10021615m.g, Thhalv10002618m.g, Thhalv10025423m.g, Thhalv10008610m.g, Thhalv10014284m.g, Thhalv10028770m.g, Thhalv10010786m.g, Thhalv10002521m.g, Thhalv10015512m.g, Thhalv10017762m.g, Thhalv10022749m.g, Thhalv10007582m.g, Thhalv10007084m.g, Thhalv10014880m.g, Thhalv10020276m.g, Thhalv10012386m.g, Thhalv10020090m.g, Thhalv10010443m.g, Thhalv10007382m.g, Thhalv10004400m.g, Thhalv10028242m.g,
Thhalv10022330m.g, Thhalv10001749m.g, Thhalv10022235m.g, Thhalv10006318m.g, Thhalv10022216m.g, Thhalv10017850m.g, Thhalv10010974m.g, Thhalv10011644m.g, Thhalv10020757m.g, Thhalv10008212m.g, Thhalv10025792m.g, Thhalv10009944m.g, Thhalv10017295m.g, Thhalv10020157m.g, Thhalv10018304m.g, Thhalv10028778m.g, Thhalv10002849m.g, Thhalv10014346m.g, Thhalv10002196m.g, Thhalv10026402m.g, Thhalv10022561m.g, Thhalv10012264m.g, Thhalv10007069m.g, Thhalv10007736m.g, Thhalv10009827m.g,
Thhalv10007376m.g, Thhalv10005911m.g, Thhalv10021539m.g, Thhalv10029058m.g, Thhalv10027728m.g, Thhalv10009595m.g, Thhalv10020671m.g, Thhalv10026899m.g, Thhalv10003753m.g, Thhalv10002655m.g, Thhalv10004282m.g, Thhalv10006903m.g, Thhalv10006282m.g, Thhalv10010347m.g, Thhalv10004459m.g, Thhalv10005766m.g, Thhalv10006420m.g, Thhalv10017613m.g, Thhalv10017662m.g, Thhalv10010858m.g, Thhalv10016945m.g, Thhalv10018995m.g, Thhalv10001080m.g, Thhalv10023868m.g, Thhalv10019488m.g,
Thhalv10013241m.g, Thhalv10021392m.g, Thhalv10009724m.g, Thhalv10014646m.g, Thhalv10019748m.g, Thhalv10014784m.g, Thhalv10016663m.g, Thhalv10019582m.g, Thhalv10018117m.g, Thhalv10018970m.g, Thhalv10026569m.g, Thhalv10025578m.g, Thhalv10023646m.g, Thhalv10028203m.g, Thhalv10011014m.g, Thhalv10028410m.g, Thhalv10023804m.g, Thhalv10008149m.g, Thhalv10018177m.g, Thhalv10013309m.g, Thhalv10013656m.g, Thhalv10007704m.g, Thhalv10019331m.g, Thhalv10022600m.g, Thhalv10018340m.g,
Thhalv10009253m.g, Thhalv10029123m.g, Thhalv10003969m.g, Thhalv10018849m.g, Thhalv10017703m.g, Thhalv10013751m.g, Thhalv10006038m.g, Thhalv10001175m.g, Thhalv10022856m.g, Thhalv10006685m.g, Thhalv10016461m.g, Thhalv10025199m.g, Thhalv10021853m.g, Thhalv10027730m.g, Thhalv10007306m.g, Thhalv10018987m.g, Thhalv10010929m.g, Thhalv10007746m.g, Thhalv10001765m.g, Thhalv10017483m.g, Thhalv10021324m.g, Thhalv10019660m.g, Thhalv10021725m.g, Thhalv10028910m.g, Thhalv10000908m.g,
Thhalv10016617m.g, Thhalv10011657m.g, Thhalv10022905m.g, Thhalv10007044m.g, Thhalv10015949m.g, Thhalv10026860m.g, Thhalv10022054m.g, Thhalv10015834m.g, Thhalv10025635m.g, Thhalv10016750m.g, Thhalv10020508m.g, Thhalv10009934m.g, Thhalv10019186m.g, Thhalv10003543m.g, Thhalv10004652m.g, Thhalv10015173m.g, Thhalv10015730m.g, Thhalv10007146m.g, Thhalv10011569m.g, Thhalv10006912m.g, Thhalv10012641m.g, Thhalv10011052m.g, Thhalv10021199m.g, Thhalv10012995m.g, Thhalv10009712m.g,
Thhalv10015336m.g, Thhalv10012367m.g, Thhalv10029380m.g, Thhalv10010554m.g, Thhalv10015527m.g, Thhalv10018441m.g, Thhalv10022940m.g, Thhalv10009336m.g, Thhalv10017450m.g, Thhalv10015503m.g, Thhalv10008063m.g, Thhalv10002581m.g, Thhalv10012217m.g, Thhalv10013150m.g, Thhalv10019152m.g, Thhalv10006625m.g, Thhalv10012727m.g, Thhalv10019971m.g, Thhalv10005491m.g, Thhalv10028384m.g, Thhalv10025115m.g, Thhalv10025693m.g, Thhalv10005118m.g, Thhalv10023337m.g, Thhalv10005316m.g,
Thhalv10018496m.g, Thhalv10014961m.g, Thhalv10022189m.g, Thhalv10004211m.g, Thhalv10016214m.g, Thhalv10021231m.g, Thhalv10010041m.g, Thhalv10026168m.g, Thhalv10007238m.g, Thhalv10007862m.g, Thhalv10012068m.g, Thhalv10015162m.g, Thhalv10009677m.g, Thhalv10005600m.g, Thhalv10014629m.g, Thhalv10021634m.g, Thhalv10015933m.g, Thhalv10029502m.g, Thhalv10016346m.g, Thhalv10029475m.g, Thhalv10007250m.g, Thhalv10004771m.g, Thhalv10009024m.g, Thhalv10028140m.g, Thhalv10013860m.g,
Thhalv10024707m.g, Thhalv10023878m.g, Thhalv10023838m.g, Thhalv10003758m.g, Thhalv10026889m.g, Thhalv10016175m.g, Thhalv10001902m.g, Thhalv10025817m.g, Thhalv10015502m.g, Thhalv10010387m.g, Thhalv10012674m.g, Thhalv10004057m.g, Thhalv10013892m.g, Thhalv10023357m.g, Thhalv10000660m.g, Thhalv10007768m.g, Thhalv10023081m.g, Thhalv10017163m.g, Thhalv10011597m.g, Thhalv10026789m.g, Thhalv10011101m.g, Thhalv10009247m.g, Thhalv10016535m.g, Thhalv10022776m.g, Thhalv10005807m.g,
Thhalv10002073m.g, Thhalv10026757m.g, Thhalv10005626m.g, Thhalv10016241m.g, Thhalv10016050m.g, Thhalv10018281m.g, Thhalv10023471m.g, Thhalv10006338m.g, Thhalv10023950m.g, Thhalv10015245m.g, Thhalv10009345m.g, Thhalv10010139m.g, Thhalv10027582m.g, Thhalv10011037m.g, Thhalv10003248m.g, Thhalv10011925m.g, Thhalv10002737m.g, Thhalv10009703m.g, Thhalv10014397m.g, Thhalv10012495m.g, Thhalv10022564m.g, Thhalv10024365m.g, Thhalv10025118m.g, Thhalv10027271m.g, Thhalv10015168m.g,
Thhalv10017958m.g, Thhalv10021383m.g, Thhalv10013387m.g, Thhalv10028420m.g, Thhalv10001767m.g, Thhalv10013894m.g, Thhalv10008289m.g, Thhalv10002044m.g, Thhalv10018644m.g, Thhalv10022373m.g, Thhalv10025319m.g, Thhalv10002320m.g, Thhalv10024190m.g, Thhalv10018168m.g, Thhalv10012969m.g, Thhalv10004977m.g, Thhalv10020081m.g, Thhalv10005815m.g, Thhalv10005180m.g, Thhalv10013750m.g, Thhalv10001206m.g, Thhalv10025517m.g, Thhalv10010405m.g, Thhalv10020770m.g, Thhalv10009326m.g,
Thhalv10013053m.g, Thhalv10012196m.g, Thhalv10007374m.g, Thhalv10011720m.g, Thhalv10001924m.g, Thhalv10004828m.g, Thhalv10021465m.g, Thhalv10015476m.g, Thhalv10004482m.g, Thhalv10024464m.g, Thhalv10006365m.g, Thhalv10016430m.g, Thhalv10024889m.g, Thhalv10006060m.g, Thhalv10013225m.g, Thhalv10010389m.g, Thhalv10016401m.g, Thhalv10011993m.g, Thhalv10021220m.g, Thhalv10021126m.g, Thhalv10025829m.g, Thhalv10017678m.g, Thhalv10009498m.g, Thhalv10029446m.g, Thhalv10017889m.g,
Thhalv10008460m.g, Thhalv10003562m.g, Thhalv10019437m.g, Thhalv10011138m.g, Thhalv10003574m.g, Thhalv10019137m.g, Thhalv10001137m.g, Thhalv10021205m.g, Thhalv10017237m.g, Thhalv10019870m.g, Thhalv10025025m.g, Thhalv10021131m.g, Thhalv10022952m.g, Thhalv10028434m.g, Thhalv10007818m.g, Thhalv10007679m.g, Thhalv10004966m.g, Thhalv10020703m.g, Thhalv10015734m.g, Thhalv10028587m.g, Thhalv10015446m.g, Thhalv10007940m.g, Thhalv10002641m.g, Thhalv10017952m.g, Thhalv10013971m.g,
Thhalv10025952m.g, Thhalv10027421m.g, Thhalv10019563m.g, Thhalv10021218m.g, Thhalv10020581m.g, Thhalv10015770m.g, Thhalv10026144m.g, Thhalv10029369m.g, Thhalv10021294m.g, Thhalv10005717m.g, Thhalv10008067m.g, Thhalv10006731m.g, Thhalv10017248m.g, Thhalv10020698m.g, Thhalv10001750m.g, Thhalv10025694m.g, Thhalv10012085m.g, Thhalv10014792m.g, Thhalv10020707m.g, Thhalv10017886m.g, Thhalv10007921m.g, Thhalv10000363m.g, Thhalv10021480m.g, Thhalv10023879m.g, Thhalv10016844m.g,
Thhalv10009967m.g, Thhalv10015763m.g, Thhalv10001023m.g, Thhalv10010972m.g, Thhalv10015283m.g, Thhalv10008006m.g, Thhalv10018451m.g, Thhalv10011449m.g, Thhalv10019851m.g, Thhalv10028371m.g, Thhalv10022872m.g, Thhalv10023342m.g, Thhalv10007426m.g, Thhalv10015054m.g, Thhalv10006670m.g, Thhalv10015635m.g, Thhalv10020236m.g, Thhalv10018493m.g, Thhalv10012690m.g, Thhalv10002364m.g, Thhalv10001803m.g, Thhalv10008118m.g, Thhalv10001485m.g, Thhalv10027413m.g, Thhalv10017040m.g
